AGORA2 Fusobacterium massiliense DSM 103085: Pyrimidine synthesis
Organism: Fusobacterium massiliense DSM 103085
6 reactions and 8 genes.

- 2 ATP + L-glutamine + H2O + Bicarbonate -> 2 ADP + Carbamoyl phosphate + L-glutamate + 2 H+ + phosphate in the cytosol. Carbamoyl-Phosphate Synthase (Glutamine-Hydrolysing) (EC 6.3.5.5), encoded by BQ2505_RS02980 and BQ2505_RS02985.
- L-aspartate + Carbamoyl phosphate -> N-Carbamoyl-L-aspartate + H+ + phosphate in the cytosol. aspartate carbamoyltransferase (EC 2.1.3.2), encoded by BQ2505_RS03000.
- (S)-dihydroorotate + H2O <-> N-Carbamoyl-L-aspartate + H+ in the cytosol. Dihydroorotase (EC 3.5.2.3), encoded by BQ2505_RS02990.
- (S)-dihydroorotate + NAD+ <-> H+ + NADH + Orotate in the cytosol. dihydoorotic acid dehydrogenase NAD, encoded by BQ2505_RS02975 or BQ2505_RS02970.
- Orotate + 5-Phospho-alpha-D-ribose 1-diphosphate -> Orotidine 5-phosphate + Diphosphate in the cytosol. Orotidine-5-phosphate pyrophosphate phosphoribosyltransferase (EC 2.4.2.10), encoded by BQ2505_RS02955.
- H+ + Orotidine 5-phosphate -> CO2 + UMP in the cytosol. Orotidine-5-Phosphate Decarboxylase (EC 4.1.1.23), encoded by BQ2505_RS02965.